# KEGG_HISTONE_DEACETYLASE_11

Organism: Populus trichocarpa
Source: PlantGSEA

histone deacetylase 11

Genes (1):
- Potri.006G230300
